Sobic.009G233100 targets (part 3 of 3)
Sorghum bicolor, PlantRegMap

Method: promoter scan with the factor's binding motif, no further support

Genes with the motif in their promoter, continued:
Sobic.005G025500, Sobic.009G255300, Sobic.010G247800, Sobic.004G053500, Sobic.003G439501, Sobic.009G035601, Sobic.002G339000, Sobic.003G246000, Sobic.002G346900, Sobic.009G236100, Sobic.003G436100, Sobic.001G149201, Sobic.008G064750, Sobic.008G045000, Sobic.005G079400, Sobic.004G181200, Sobic.009G134400, Sobic.003G131200, Sobic.010G206100, Sobic.003G416100, Sobic.010G070200, Sobic.007G071300, Sobic.003G014832, Sobic.004G018500, Sobic.001G213300,
Sobic.007G074400, Sobic.003G276400, Sobic.003G433000, Sobic.008G138700, Sobic.005G152300, Sobic.001G058200, Sobic.001G394700, Sobic.002G357300, Sobic.003G193500, Sobic.004G056600, Sobic.005G165032, Sobic.003G118332, Sobic.008G034800, Sobic.003G436200, Sobic.003G286200, Sobic.001G326600, Sobic.006G032200, Sobic.008G081300, Sobic.001G523400, Sobic.010G234000, Sobic.006G000700, Sobic.003G056400, Sobic.003G016500, Sobic.009G007300, Sobic.009G088300,
Sobic.009G113500, Sobic.004G086150, Sobic.004G268100, Sobic.010G028900, Sobic.001G540400, Sobic.008G096800, Sobic.009G157700, Sobic.002G271700, Sobic.001G236050, Sobic.002G299000, Sobic.007G162400, Sobic.001G495148, Sobic.003G398500, Sobic.003G302532, Sobic.003G413000, Sobic.002G381750, Sobic.010G081200, Sobic.003G033700, Sobic.002G194201, Sobic.010G124200, Sobic.001G362701, Sobic.002G312200, Sobic.008G065300, Sobic.004G272900, Sobic.003G217300,
Sobic.002G311300, Sobic.004G027800, Sobic.001G543400, Sobic.010G212000, Sobic.004G168200, Sobic.005G132501, Sobic.008G049100, Sobic.007G068500, Sobic.008G093600, Sobic.001G060200, Sobic.003G363000, Sobic.010G048800, Sobic.004G349150, Sobic.003G018700, Sobic.005G203750, Sobic.007G059700, Sobic.001G286050, Sobic.002G376000, Sobic.006G165600, Sobic.003G034900, Sobic.001G180700, Sobic.003G054900, Sobic.007G030000, Sobic.002G401301, Sobic.008G014500,
Sobic.003G261400, Sobic.002G041666, Sobic.001G096200, Sobic.001G087400, Sobic.007G074600, Sobic.001G281500, Sobic.002G098300, Sobic.004G016700, Sobic.005G112066, Sobic.002G286100, Sobic.001G089850, Sobic.002G124766, Sobic.010G051200, Sobic.001G477650, Sobic.001G159100, Sobic.009G100300, Sobic.002G126000, Sobic.009G167201, Sobic.002G319400, Sobic.002G108500, Sobic.004G276166, Sobic.010G028800, Sobic.004G024300, Sobic.005G030850, Sobic.002G343200,
Sobic.007G171100, Sobic.007G127800, Sobic.009G081800, Sobic.001G064200, Sobic.010G042200, Sobic.008G087866, Sobic.007G015600, Sobic.004G042600, Sobic.007G142801, Sobic.001G535100, Sobic.006G123400, Sobic.004G122100, Sobic.002G303800, Sobic.006G045200, Sobic.004G047800, Sobic.008G106500, Sobic.003G304200, Sobic.001G012400, Sobic.008G143800, Sobic.001G372600, Sobic.009G047033, Sobic.002G042900, Sobic.007G198800, Sobic.001G541100, Sobic.004G311600,
Sobic.001G519900, Sobic.002G049800, Sobic.002G347800, Sobic.010G221200, Sobic.007G112832, Sobic.002G207700, Sobic.006G057500, Sobic.002G004800, Sobic.008G137800, Sobic.001G170500, Sobic.002G213100, Sobic.009G238900, Sobic.001G147400, Sobic.002G070200, Sobic.009G072033, Sobic.K043500, Sobic.009G185601, Sobic.010G247000, Sobic.003G201850, Sobic.003G283750, Sobic.007G096401, Sobic.005G037700, Sobic.008G068100, Sobic.003G051400, Sobic.001G253600,
Sobic.003G028400, Sobic.002G214800, Sobic.004G032800, Sobic.001G294500, Sobic.007G100032, Sobic.002G332750, Sobic.K044420, Sobic.008G154400, Sobic.009G247700, Sobic.003G010700, Sobic.003G183900, Sobic.006G103700, Sobic.001G272600, Sobic.008G068000, Sobic.002G350000, Sobic.003G396800, Sobic.002G251200, Sobic.002G077200, Sobic.005G031600, Sobic.006G087300, Sobic.007G156000, Sobic.005G090100, Sobic.005G175300, Sobic.010G023000, Sobic.001G534200,
Sobic.001G415700, Sobic.008G091100, Sobic.002G300500, Sobic.004G256200, Sobic.009G139800, Sobic.008G143600, Sobic.004G212350, Sobic.001G362300, Sobic.006G252200, Sobic.002G092300, Sobic.001G312200, Sobic.010G209900, Sobic.010G116900, Sobic.009G122350, Sobic.003G063600, Sobic.004G071750, Sobic.002G063000, Sobic.003G237201, Sobic.004G319900, Sobic.010G068800, Sobic.002G200700, Sobic.010G271901, Sobic.001G047100, Sobic.004G270100, Sobic.002G033500,
Sobic.005G071100, Sobic.005G089700, Sobic.001G193800, Sobic.005G025600, Sobic.009G194100, Sobic.003G213100, Sobic.010G214100, Sobic.009G056900, Sobic.004G082600, Sobic.001G544400, Sobic.006G201600, Sobic.002G031800, Sobic.008G144000, Sobic.003G372000, Sobic.001G319700, Sobic.007G187900, Sobic.002G179400, Sobic.003G122100, Sobic.001G340300, Sobic.002G112700, Sobic.005G090300, Sobic.007G203500, Sobic.002G203600, Sobic.006G264700, Sobic.008G129200,
Sobic.009G111301, Sobic.004G217400, Sobic.005G030200, Sobic.001G205000, Sobic.005G129501, Sobic.006G192266, Sobic.004G127500, Sobic.006G164500, Sobic.004G253000, Sobic.001G080100, Sobic.010G245300, Sobic.007G113101, Sobic.001G016300, Sobic.005G003800, Sobic.005G065400, Sobic.001G339200, Sobic.006G065850, Sobic.002G365400, Sobic.001G531700, Sobic.002G431700, Sobic.004G275600, Sobic.001G436200, Sobic.004G305100, Sobic.002G385200, Sobic.009G002400,
Sobic.010G077100, Sobic.010G058400, Sobic.006G144900, Sobic.007G143800, Sobic.008G061300, Sobic.001G455500, Sobic.002G014100, Sobic.001G002650, Sobic.010G268700, Sobic.003G434500, Sobic.001G237200, Sobic.003G336500, Sobic.001G146700, Sobic.002G021500, Sobic.004G065300, Sobic.001G454401, Sobic.002G013700, Sobic.003G047100, Sobic.007G167000, Sobic.001G513300, Sobic.006G281200, Sobic.005G216866, Sobic.005G078700, Sobic.010G072300, Sobic.K030000,
Sobic.009G021900, Sobic.001G002900, Sobic.003G063500, Sobic.001G364700, Sobic.003G307500, Sobic.008G192400, Sobic.010G052000, Sobic.008G147300, Sobic.002G059700, Sobic.008G192600, Sobic.005G011000, Sobic.006G040101, Sobic.008G172800, Sobic.001G482500, Sobic.006G087800, Sobic.001G154000, Sobic.001G150600, Sobic.003G008000, Sobic.005G090900, Sobic.002G034200, Sobic.006G179300, Sobic.001G145500, Sobic.001G090700, Sobic.010G063566, Sobic.010G214150,
Sobic.002G382900, Sobic.007G137100, Sobic.002G174500, Sobic.002G019300, Sobic.010G052833, Sobic.006G269800, Sobic.002G390300, Sobic.010G263001, Sobic.001G191700, Sobic.008G103250, Sobic.008G150200, Sobic.006G114000, Sobic.005G074000, Sobic.008G164850, Sobic.004G079800, Sobic.001G143850, Sobic.003G132700, Sobic.006G077000, Sobic.003G180300, Sobic.006G254000, Sobic.003G362000, Sobic.004G210800, Sobic.001G442700, Sobic.003G320300, Sobic.001G207301,
Sobic.003G285101, Sobic.003G101400, Sobic.010G207450, Sobic.008G016500, Sobic.003G034000, Sobic.010G048933, Sobic.003G194100, Sobic.002G187600, Sobic.001G143900, Sobic.010G207900, Sobic.006G268000, Sobic.001G531500, Sobic.004G176200, Sobic.001G261521, Sobic.006G118300, Sobic.004G007200, Sobic.003G189800, Sobic.002G014900, Sobic.005G194900, Sobic.009G225250, Sobic.003G032450, Sobic.007G055000, Sobic.002G030200, Sobic.003G242200, Sobic.005G009600,
Sobic.010G118300, Sobic.009G232266, Sobic.002G107532, Sobic.001G542300, Sobic.008G142100, Sobic.005G005000, Sobic.009G107080, Sobic.003G245101, Sobic.002G074600, Sobic.005G133800, Sobic.001G342200, Sobic.002G101800, Sobic.008G069100, Sobic.001G235000, Sobic.003G028000, Sobic.002G290300, Sobic.009G064600, Sobic.009G010400, Sobic.003G219400, Sobic.001G142400, Sobic.002G229700, Sobic.007G172900, Sobic.010G042100, Sobic.002G418900, Sobic.003G222800,
Sobic.004G169600, Sobic.009G237200, Sobic.007G200600, Sobic.007G120401, Sobic.001G181800, Sobic.008G038200, Sobic.008G025500, Sobic.001G515000, Sobic.002G250200, Sobic.004G255300, Sobic.003G069601, Sobic.009G251600, Sobic.006G118150, Sobic.006G270400, Sobic.002G229900, Sobic.010G001400, Sobic.005G170000, Sobic.010G248200, Sobic.003G140900, Sobic.006G100400, Sobic.004G170100, Sobic.001G523700, Sobic.002G139400, Sobic.009G204601, Sobic.003G235700,
Sobic.003G410200, Sobic.001G210250, Sobic.003G089600, Sobic.007G017200, Sobic.008G153900, Sobic.002G252100, Sobic.009G149100, Sobic.007G126900, Sobic.010G205700, Sobic.008G165900, Sobic.004G315200, Sobic.004G229500, Sobic.005G110427, Sobic.009G258600, Sobic.002G077900, Sobic.001G339801, Sobic.010G248100, Sobic.002G283800, Sobic.004G051401, Sobic.001G177400, Sobic.004G320900, Sobic.002G416000, Sobic.008G095100, Sobic.005G092200, Sobic.001G237900,
Sobic.009G017600, Sobic.008G134900, Sobic.004G031300, Sobic.006G189300, Sobic.009G152350, Sobic.004G050200, Sobic.002G105700, Sobic.005G064500, Sobic.001G333200, Sobic.004G073166, Sobic.001G004800, Sobic.007G070500, Sobic.004G074200, Sobic.002G262700, Sobic.003G438900, Sobic.003G411300, Sobic.008G054200, Sobic.005G210300, Sobic.004G294600, Sobic.003G140800, Sobic.008G102900, Sobic.003G045200, Sobic.003G049200, Sobic.005G225800, Sobic.001G369800,
Sobic.010G003100, Sobic.009G233900, Sobic.008G043600, Sobic.010G174700, Sobic.001G134900, Sobic.008G155900, Sobic.010G180550, Sobic.002G154400, Sobic.002G073700, Sobic.002G204000, Sobic.001G023400, Sobic.002G196600, Sobic.001G493300, Sobic.006G243300, Sobic.004G282900, Sobic.010G100516, Sobic.007G069700, Sobic.010G091333, Sobic.002G334200, Sobic.003G074000, Sobic.002G194800, Sobic.003G150000, Sobic.001G179620, Sobic.002G003900, Sobic.010G162000,
Sobic.004G043301, Sobic.004G330600, Sobic.007G154350, Sobic.007G020500, Sobic.005G185150, Sobic.007G137800, Sobic.004G126900, Sobic.002G092700, Sobic.008G098600, Sobic.009G007600, Sobic.002G341400, Sobic.002G026300, Sobic.004G059300, Sobic.002G409900, Sobic.004G239200, Sobic.002G322100, Sobic.004G185000, Sobic.010G236700, Sobic.007G193400, Sobic.005G015200, Sobic.003G376800, Sobic.006G245800, Sobic.003G200400, Sobic.004G337975, Sobic.004G303300,
Sobic.001G269650, Sobic.004G066100, Sobic.010G106601, Sobic.008G160500, Sobic.004G057300, Sobic.003G142700, Sobic.010G196900, Sobic.003G146400, Sobic.005G169600, Sobic.008G167401, Sobic.002G131300, Sobic.001G016000, Sobic.001G208800, Sobic.006G012900, Sobic.010G082900, Sobic.010G152600, Sobic.004G174800, Sobic.005G206100, Sobic.004G156800, Sobic.004G274000, Sobic.009G011800, Sobic.002G028100, Sobic.001G149000, Sobic.004G337900, Sobic.010G058000,
Sobic.K021600, Sobic.004G329700, Sobic.003G067900, Sobic.001G094600, Sobic.002G222300, Sobic.004G103800, Sobic.010G271100, Sobic.010G251900, Sobic.009G002600, Sobic.008G173300, Sobic.005G136100, Sobic.004G171300, Sobic.002G092050, Sobic.001G422200, Sobic.006G016200, Sobic.009G075100, Sobic.003G286700, Sobic.004G226700, Sobic.003G381900, Sobic.002G297600, Sobic.002G273400, Sobic.009G109450, Sobic.001G325700, Sobic.009G031300, Sobic.008G092866,
Sobic.001G217400, Sobic.009G178200, Sobic.006G153200, Sobic.005G073400, Sobic.009G015100, Sobic.003G211800, Sobic.009G020900, Sobic.006G277750, Sobic.004G015550, Sobic.008G180800, Sobic.007G077832, Sobic.004G015600, Sobic.010G033600, Sobic.007G036600, Sobic.001G271500, Sobic.001G537800, Sobic.004G168900, Sobic.003G190600, Sobic.006G023000, Sobic.003G254850, Sobic.005G152800, Sobic.005G019500, Sobic.002G170740, Sobic.007G197300, Sobic.006G210300,
Sobic.003G370800, Sobic.003G112900, Sobic.002G342600, Sobic.009G241100, Sobic.009G160900, Sobic.003G006000, Sobic.003G137300, Sobic.003G295700, Sobic.005G013000, Sobic.001G515100, Sobic.009G196100, Sobic.002G053200, Sobic.008G187100, Sobic.008G028400, Sobic.008G154200, Sobic.003G055600, Sobic.010G064700, Sobic.007G175701, Sobic.003G193300, Sobic.003G151900, Sobic.010G006900, Sobic.002G278400, Sobic.K014100, Sobic.010G167601, Sobic.001G223550,
Sobic.003G215100, Sobic.001G176700, Sobic.001G536100, Sobic.009G114800, Sobic.003G233700, Sobic.008G127800, Sobic.002G166900, Sobic.002G082900, Sobic.003G080100, Sobic.005G062800, Sobic.005G196100, Sobic.001G529000, Sobic.001G222250, Sobic.002G174801, Sobic.003G438500, Sobic.003G394600, Sobic.009G163900, Sobic.008G060500, Sobic.003G257400, Sobic.004G210101, Sobic.004G191800, Sobic.010G239166, Sobic.005G024600, Sobic.002G038300, Sobic.007G220300,
Sobic.004G113400, Sobic.003G039800, Sobic.010G052900, Sobic.001G308700, Sobic.005G116400, Sobic.008G035800, Sobic.005G225200, Sobic.002G066700, Sobic.001G074900, Sobic.007G050700, Sobic.010G048400, Sobic.003G220000, Sobic.002G249800, Sobic.008G023100, Sobic.001G456200, Sobic.006G216150, Sobic.006G207900, Sobic.001G467800, Sobic.006G114500, Sobic.003G388150, Sobic.001G062200, Sobic.001G346200, Sobic.010G068100, Sobic.004G014900, Sobic.002G239900,
Sobic.001G447100, Sobic.002G175550, Sobic.006G093300, Sobic.006G279600, Sobic.007G097900, Sobic.004G345001, Sobic.004G254500, Sobic.010G244900, Sobic.008G099000, Sobic.002G132600, Sobic.010G087600, Sobic.008G053300, Sobic.003G209000, Sobic.003G180200, Sobic.007G096600, Sobic.004G176950, Sobic.002G001100, Sobic.002G029900, Sobic.010G216200, Sobic.002G215800, Sobic.004G330000, Sobic.002G329900, Sobic.001G331500, Sobic.005G210600, Sobic.005G198800,
Sobic.006G174100, Sobic.001G180000, Sobic.001G530700, Sobic.002G324801, Sobic.003G362400, Sobic.008G022600, Sobic.002G080100, Sobic.001G523300, Sobic.006G123600, Sobic.002G394600, Sobic.007G192200, Sobic.001G246900, Sobic.005G050800, Sobic.010G276400, Sobic.009G260700, Sobic.006G080100, Sobic.003G277600, Sobic.010G002500, Sobic.002G341800, Sobic.005G055700, Sobic.008G093000, Sobic.008G154000, Sobic.005G009900, Sobic.009G246300, Sobic.005G133100,
Sobic.002G425900, Sobic.005G183700, Sobic.010G111700, Sobic.007G206300, Sobic.004G176400, Sobic.004G044900, Sobic.008G138400, Sobic.001G484100, Sobic.010G108800, Sobic.001G397900, Sobic.002G283400, Sobic.002G002200, Sobic.002G071201, Sobic.010G144250, Sobic.003G311200, Sobic.003G376400, Sobic.010G275200, Sobic.006G124600, Sobic.008G103200, Sobic.007G006400, Sobic.003G110932, Sobic.010G215600, Sobic.002G016400, Sobic.003G090300, Sobic.001G304900,
Sobic.009G198350, Sobic.002G215100, Sobic.002G303200, Sobic.002G333001, Sobic.005G056201, Sobic.009G217200, Sobic.010G080600, Sobic.003G154700, Sobic.003G064400, Sobic.006G260500, Sobic.005G007000, Sobic.004G355401, Sobic.002G219400, Sobic.002G286200, Sobic.005G002600, Sobic.010G190900, Sobic.003G343200, Sobic.003G063200, Sobic.006G112300, Sobic.002G059866, Sobic.010G255400, Sobic.003G068500, Sobic.006G253000, Sobic.003G407600, Sobic.001G246001,
Sobic.007G065800, Sobic.005G028300, Sobic.009G106300, Sobic.003G052800, Sobic.009G024800, Sobic.002G286632, Sobic.002G233700, Sobic.001G168100, Sobic.006G250000, Sobic.001G008300, Sobic.002G328600, Sobic.004G202600, Sobic.007G060100, Sobic.002G015000, Sobic.002G127200, Sobic.001G452600, Sobic.004G145500, Sobic.002G263800, Sobic.004G137500, Sobic.009G192600, Sobic.005G073101, Sobic.008G048966, Sobic.001G410800, Sobic.002G238400, Sobic.001G143600,
Sobic.003G064800, Sobic.002G281900, Sobic.002G392800, Sobic.004G178600, Sobic.002G413400, Sobic.002G029800, Sobic.001G444600, Sobic.010G217466, Sobic.002G290000, Sobic.005G220101, Sobic.007G010350, Sobic.001G326100, Sobic.010G101350, Sobic.008G045300, Sobic.002G118500, Sobic.005G108501, Sobic.008G039000, Sobic.002G014032, Sobic.001G152200, Sobic.008G146900, Sobic.010G261000, Sobic.001G021300, Sobic.009G062900, Sobic.007G005850, Sobic.007G061900,
Sobic.001G344700, Sobic.010G027800, Sobic.003G213700, Sobic.003G009800, Sobic.010G202450, Sobic.010G066000, Sobic.001G415100, Sobic.001G334001, Sobic.003G068150, Sobic.006G242300, Sobic.002G212700, Sobic.003G441301, Sobic.002G037600, Sobic.010G166500, Sobic.004G258700, Sobic.002G196350, Sobic.008G174650, Sobic.010G009466, Sobic.009G189501, Sobic.005G037600, Sobic.008G179500, Sobic.008G120266, Sobic.003G260100, Sobic.002G042100, Sobic.003G105101,
Sobic.002G016700, Sobic.009G245600, Sobic.002G084600, Sobic.009G043400, Sobic.003G440600, Sobic.010G040200, Sobic.008G168700, Sobic.003G207100, Sobic.002G121450, Sobic.002G015400, Sobic.007G017500, Sobic.001G262500, Sobic.008G061701, Sobic.006G210600, Sobic.001G297300, Sobic.003G011800, Sobic.003G286400, Sobic.003G125701, Sobic.003G189000, Sobic.004G349900, Sobic.004G062900, Sobic.007G107000, Sobic.004G232300, Sobic.004G193100, Sobic.002G184450,
Sobic.001G221700, Sobic.009G076900, Sobic.002G145000, Sobic.009G069200, Sobic.002G202500, Sobic.005G203800, Sobic.003G134800, Sobic.002G019500, Sobic.002G264500, Sobic.007G185600, Sobic.009G066500, Sobic.005G208700, Sobic.001G040600, Sobic.006G048000, Sobic.003G010500, Sobic.006G273500, Sobic.002G032800, Sobic.009G051800, Sobic.003G230300, Sobic.003G183100, Sobic.002G107600, Sobic.002G202000, Sobic.002G017000, Sobic.006G044301, Sobic.006G073001,
Sobic.006G246700, Sobic.008G080700, Sobic.006G045700, Sobic.001G372200, Sobic.005G100200, Sobic.005G216800, Sobic.006G058100, Sobic.004G164500, Sobic.010G008600, Sobic.004G259000, Sobic.006G048775, Sobic.009G244800, Sobic.009G204501, Sobic.002G053350, Sobic.006G276000, Sobic.002G058400, Sobic.010G224800, Sobic.002G234600, Sobic.006G007450, Sobic.003G244300, Sobic.007G049200, Sobic.008G185300, Sobic.008G001200, Sobic.009G172300, Sobic.010G268900,
Sobic.009G004300, Sobic.003G245900, Sobic.005G132800, Sobic.006G085500, Sobic.002G008100, Sobic.003G171300, Sobic.002G020700, Sobic.010G265700, Sobic.001G378900, Sobic.008G062200, Sobic.002G172800, Sobic.002G203300, Sobic.003G324500, Sobic.007G204200, Sobic.005G038100, Sobic.004G133900, Sobic.010G120900, Sobic.009G215901, Sobic.001G413900, Sobic.004G351932, Sobic.005G045700, Sobic.008G031300, Sobic.007G163800, Sobic.009G028300, Sobic.003G414600,
Sobic.002G177300, Sobic.009G211000, Sobic.005G028200, Sobic.004G192600, Sobic.005G207200, Sobic.010G179850, Sobic.004G271500, Sobic.001G277400, Sobic.001G494600, Sobic.002G370000, Sobic.010G067700, Sobic.004G286100, Sobic.004G355500, Sobic.004G175000, Sobic.002G049000, Sobic.007G150200, Sobic.010G235800, Sobic.001G438800, Sobic.002G233000, Sobic.002G182701, Sobic.002G388400, Sobic.002G368800, Sobic.010G043400, Sobic.010G074960, Sobic.010G016600,
Sobic.005G170700, Sobic.001G070900, Sobic.010G210600, Sobic.009G220250, Sobic.003G002000, Sobic.001G337800, Sobic.010G017200, Sobic.004G233000, Sobic.003G248000, Sobic.002G295100, Sobic.010G064050, Sobic.007G155700, Sobic.004G106250, Sobic.002G171400, Sobic.008G187700, Sobic.002G275600, Sobic.001G191400, Sobic.006G034250, Sobic.003G143600, Sobic.008G033800, Sobic.008G173500, Sobic.007G035800, Sobic.010G010700, Sobic.009G025100, Sobic.004G196101,
Sobic.004G290200, Sobic.003G137000, Sobic.010G008700, Sobic.008G163500, Sobic.002G096600, Sobic.004G183501, Sobic.004G234200, Sobic.002G091800, Sobic.010G227900, Sobic.001G333800, Sobic.001G152400, Sobic.006G275800, Sobic.001G153200, Sobic.010G068051, Sobic.001G324500, Sobic.003G217632, Sobic.005G089200, Sobic.003G253400, Sobic.008G135401, Sobic.008G163400, Sobic.004G243900, Sobic.002G144025, Sobic.010G114900, Sobic.007G127200, Sobic.002G260300,
Sobic.008G087300, Sobic.004G330100, Sobic.010G246132, Sobic.009G189800, Sobic.007G042800, Sobic.006G227750, Sobic.002G082350, Sobic.001G060600, Sobic.003G126100, Sobic.009G184100, Sobic.001G373500, Sobic.005G062900, Sobic.010G253000, Sobic.004G350100, Sobic.001G215000, Sobic.001G090400, Sobic.001G279000, Sobic.003G009900, Sobic.004G336600, Sobic.007G003100, Sobic.008G154600, Sobic.006G069000, Sobic.003G376900, Sobic.006G132600, Sobic.010G074432,
Sobic.004G028200, Sobic.001G122500, Sobic.003G024700, Sobic.004G108001, Sobic.004G072900, Sobic.001G225000, Sobic.009G122325, Sobic.007G220500, Sobic.003G128575, Sobic.K044505, Sobic.005G016550, Sobic.010G064000, Sobic.002G136100, Sobic.001G037700, Sobic.010G261300, Sobic.006G152500, Sobic.K009800, Sobic.002G307000, Sobic.001G183100, Sobic.003G004300, Sobic.001G384900, Sobic.003G377000, Sobic.001G097300, Sobic.002G013300, Sobic.004G185400,
Sobic.001G137400, Sobic.005G171900, Sobic.009G214800, Sobic.001G179400, Sobic.002G355100, Sobic.009G231500, Sobic.004G205300, Sobic.005G228600, Sobic.006G034300, Sobic.003G179700, Sobic.003G351200, Sobic.002G391000, Sobic.006G219150, Sobic.008G048600, Sobic.002G274000, Sobic.004G143100, Sobic.003G038100, Sobic.003G231000, Sobic.006G041800, Sobic.009G185501, Sobic.010G151801, Sobic.004G126000, Sobic.002G060700, Sobic.009G187600, Sobic.002G339900,
Sobic.004G296400, Sobic.010G166100, Sobic.010G167100, Sobic.007G048101, Sobic.010G220800, Sobic.002G352700, Sobic.001G191100, Sobic.003G153000, Sobic.001G108800, Sobic.003G260900, Sobic.008G059700, Sobic.003G021300, Sobic.010G196700, Sobic.009G013700, Sobic.004G022100, Sobic.004G057000, Sobic.001G067000, Sobic.002G309100, Sobic.003G166750, Sobic.010G211400, Sobic.005G144201, Sobic.007G193300, Sobic.001G376501, Sobic.006G194300, Sobic.002G175300,
Sobic.002G091600, Sobic.007G029800, Sobic.006G250100, Sobic.008G065932, Sobic.002G207500, Sobic.010G050000, Sobic.007G022400, Sobic.006G099501, Sobic.010G092100, Sobic.002G081050, Sobic.002G204800, Sobic.006G041750, Sobic.002G186100, Sobic.005G164400, Sobic.001G092500, Sobic.006G020500, Sobic.003G080800, Sobic.004G147500, Sobic.002G092901, Sobic.003G439700, Sobic.006G218900, Sobic.010G053200, Sobic.002G061732, Sobic.004G179500, Sobic.001G180400,
Sobic.005G198600, Sobic.001G272100, Sobic.006G064400, Sobic.003G012500, Sobic.009G113600, Sobic.008G064700, Sobic.004G017900, Sobic.009G234300, Sobic.002G390600, Sobic.008G032400, Sobic.003G045501, Sobic.008G106600, Sobic.001G316700, Sobic.004G200900, Sobic.002G208400, Sobic.005G143000, Sobic.001G098400, Sobic.001G476700, Sobic.009G085600, Sobic.009G021500, Sobic.004G240250, Sobic.002G014300, Sobic.010G041900, Sobic.007G010550, Sobic.003G183200,
Sobic.004G083250, Sobic.002G240000, Sobic.004G348100, Sobic.001G222150, Sobic.004G032100, Sobic.010G221300, Sobic.006G219900, Sobic.008G191900, Sobic.002G369701, Sobic.009G073200, Sobic.009G139900, Sobic.002G295600, Sobic.004G249300, Sobic.006G083100, Sobic.002G351000, Sobic.010G023800, Sobic.009G153000, Sobic.005G054401, Sobic.009G245200, Sobic.003G067800, Sobic.008G131800, Sobic.002G100300, Sobic.009G220700, Sobic.001G113200, Sobic.001G439300,
Sobic.009G256800, Sobic.008G149200, Sobic.007G082300, Sobic.003G066100, Sobic.008G116000, Sobic.010G053100, Sobic.006G002300, Sobic.004G112900, Sobic.010G035801, Sobic.010G069200, Sobic.001G261428, Sobic.007G188100, Sobic.010G066200, Sobic.008G152100, Sobic.009G168150, Sobic.007G086900, Sobic.007G038500, Sobic.010G022800, Sobic.001G152500, Sobic.004G051300, Sobic.002G385601, Sobic.005G131800, Sobic.002G197900, Sobic.006G039300, Sobic.002G252500,
Sobic.010G031600, Sobic.005G210350, Sobic.010G178800, Sobic.010G184400, Sobic.008G163700, Sobic.005G098100, Sobic.004G328601, Sobic.005G123000, Sobic.010G253200, Sobic.010G262400, Sobic.008G036400, Sobic.004G030800, Sobic.002G363300, Sobic.004G002100, Sobic.010G203200, Sobic.005G089300, Sobic.008G139900, Sobic.003G151000, Sobic.002G166300, Sobic.004G183300, Sobic.003G192701, Sobic.002G271900, Sobic.010G061500, Sobic.002G111000, Sobic.010G130700,
Sobic.002G055600, Sobic.005G089000, Sobic.009G232100, Sobic.004G046300, Sobic.004G133000, Sobic.001G441300, Sobic.007G079901, Sobic.003G224300, Sobic.010G009800, Sobic.008G159000, Sobic.004G330300, Sobic.008G008701, Sobic.009G142000, Sobic.001G517100, Sobic.009G021300, Sobic.003G154800, Sobic.002G421300, Sobic.003G083500, Sobic.010G131101, Sobic.008G185066, Sobic.003G089700, Sobic.003G445100, Sobic.008G101000, Sobic.004G077800, Sobic.007G099800,
Sobic.003G417900, Sobic.006G114100, Sobic.006G232200, Sobic.003G054800, Sobic.006G141300, Sobic.010G043700, Sobic.004G024350, Sobic.006G068400, Sobic.001G010400, Sobic.008G189900, Sobic.002G325700, Sobic.008G154100, Sobic.003G117000, Sobic.002G120200, Sobic.007G047900, Sobic.009G230000, Sobic.001G050300, Sobic.004G331100, Sobic.006G011350, Sobic.003G307700, Sobic.002G408800, Sobic.002G262300, Sobic.001G210200, Sobic.007G207400, Sobic.003G423300,
Sobic.001G254200, Sobic.002G064700, Sobic.001G044700, Sobic.001G011800, Sobic.002G131400, Sobic.002G361001, Sobic.001G330200, Sobic.006G059900, Sobic.010G248800, Sobic.010G047400, Sobic.010G018200, Sobic.006G103601, Sobic.007G160050, Sobic.010G136400, Sobic.008G015900, Sobic.002G096800, Sobic.008G029850, Sobic.006G259800, Sobic.008G137000, Sobic.001G243666, Sobic.004G064900, Sobic.004G178901, Sobic.004G068000, Sobic.009G066800, Sobic.009G162100,
Sobic.010G048000, Sobic.004G227100, Sobic.001G311601, Sobic.001G313000, Sobic.010G117000, Sobic.003G437500, Sobic.008G035000, Sobic.004G128500, Sobic.005G208600, Sobic.001G413850, Sobic.004G025100, Sobic.009G209500, Sobic.006G163800, Sobic.002G251300, Sobic.005G163400, Sobic.005G164700, Sobic.002G060400, Sobic.008G020350, Sobic.006G088500, Sobic.002G304100, Sobic.004G077600, Sobic.001G194100, Sobic.009G002100, Sobic.002G373400, Sobic.010G150200,
Sobic.006G003500, Sobic.006G222000, Sobic.002G129900, Sobic.004G351866, Sobic.002G412100, Sobic.001G502500, Sobic.009G152800, Sobic.008G019400, Sobic.006G063400, Sobic.002G068800, Sobic.004G071700, Sobic.005G077750, Sobic.002G344700, Sobic.002G046500, Sobic.010G251000, Sobic.001G091200, Sobic.005G101700, Sobic.006G033800, Sobic.010G185200, Sobic.004G060300, Sobic.002G129800, Sobic.005G155100, Sobic.003G217100, Sobic.008G007700, Sobic.001G084166,
Sobic.001G474600, Sobic.001G227200, Sobic.002G153400, Sobic.003G193600, Sobic.001G450700, Sobic.005G040800, Sobic.005G078600, Sobic.001G188500, Sobic.006G000200, Sobic.008G061401, Sobic.005G165850, Sobic.007G206500, Sobic.009G235300, Sobic.008G058400, Sobic.009G216900, Sobic.006G262800, Sobic.003G025200, Sobic.003G311300, Sobic.002G145200, Sobic.006G126400, Sobic.003G208900, Sobic.001G052800, Sobic.003G373050, Sobic.006G272000, Sobic.001G102500,
Sobic.005G072100, Sobic.008G136400, Sobic.010G090550, Sobic.010G051400, Sobic.001G318432, Sobic.009G203766, Sobic.004G016300, Sobic.005G177700, Sobic.002G358400, Sobic.008G047000, Sobic.001G029000, Sobic.009G164000, Sobic.005G212900, Sobic.003G258200, Sobic.003G052700, Sobic.004G166600, Sobic.003G148550, Sobic.005G025400, Sobic.009G051900, Sobic.010G167900, Sobic.008G177100, Sobic.005G073700, Sobic.003G185900, Sobic.003G436400, Sobic.009G098300,
Sobic.010G115400, Sobic.005G026600, Sobic.004G078400, Sobic.004G088600, Sobic.009G110200, Sobic.009G139200, Sobic.002G198200, Sobic.005G044400, Sobic.007G114600, Sobic.001G197400, Sobic.003G110866, Sobic.004G224800, Sobic.005G155500, Sobic.001G029500, Sobic.010G256700, Sobic.003G181000, Sobic.004G181300, Sobic.009G122600, Sobic.002G275200, Sobic.001G530800, Sobic.009G176800, Sobic.009G198600, Sobic.010G225900, Sobic.010G140300, Sobic.009G129700,
Sobic.009G030900, Sobic.006G250700, Sobic.002G367000, Sobic.007G140200, Sobic.003G322400, Sobic.004G251200, Sobic.002G095700, Sobic.007G145700, Sobic.001G184000, Sobic.001G107150, Sobic.002G007600, Sobic.010G037701, Sobic.001G438100, Sobic.002G243200, Sobic.010G094700, Sobic.007G144300, Sobic.001G102100, Sobic.010G038000, Sobic.005G077400, Sobic.006G092500, Sobic.004G023500, Sobic.005G155200, Sobic.005G100500, Sobic.010G031500, Sobic.001G356800,
Sobic.010G189366, Sobic.009G001500, Sobic.003G135201, Sobic.002G055100, Sobic.010G174550, Sobic.003G272500, Sobic.006G152400, Sobic.001G307900, Sobic.010G224900, Sobic.005G077933, Sobic.004G259366, Sobic.004G278800, Sobic.007G225300, Sobic.001G516600, Sobic.002G085800, Sobic.002G044900, Sobic.005G160700, Sobic.009G076200, Sobic.010G049800, Sobic.002G018700, Sobic.009G101300, Sobic.002G101500, Sobic.002G009900, Sobic.002G430300, Sobic.008G178400,
Sobic.003G295050, Sobic.008G036500, Sobic.005G017100, Sobic.001G387200, Sobic.010G277600, Sobic.001G460500, Sobic.008G017850, Sobic.001G476800, Sobic.001G018000, Sobic.002G222000, Sobic.005G196200, Sobic.002G225200, Sobic.001G215100, Sobic.006G105800, Sobic.001G186925, Sobic.002G230301, Sobic.002G220400, Sobic.006G279100, Sobic.010G004001, Sobic.005G226100, Sobic.008G180200, Sobic.002G390200, Sobic.009G154900, Sobic.006G040500, Sobic.003G266200,
Sobic.001G203650, Sobic.006G226000, Sobic.005G072400, Sobic.005G043700, Sobic.006G130900, Sobic.007G041200, Sobic.001G374500, Sobic.005G148000, Sobic.008G003300, Sobic.005G227151, Sobic.007G226800, Sobic.003G066000, Sobic.001G544500, Sobic.003G113100, Sobic.007G130701, Sobic.001G218701, Sobic.007G101100, Sobic.006G259401, Sobic.009G065100, Sobic.001G237100, Sobic.001G438300, Sobic.002G363800, Sobic.009G254600, Sobic.004G189700, Sobic.001G102700,
Sobic.003G276200, Sobic.008G179600, Sobic.008G085300, Sobic.010G116600, Sobic.001G126100, Sobic.003G175950, Sobic.008G091300, Sobic.002G054100, Sobic.008G060100, Sobic.004G251701, Sobic.001G523500, Sobic.008G046500, Sobic.008G024600, Sobic.005G227400, Sobic.003G043000, Sobic.004G095300, Sobic.002G253400, Sobic.003G009300, Sobic.002G241900, Sobic.003G280700, Sobic.001G012800, Sobic.009G081900, Sobic.004G107200, Sobic.001G135900, Sobic.009G235801,
Sobic.004G194400, Sobic.002G121201, Sobic.003G096600, Sobic.010G275001, Sobic.K028300, Sobic.005G166000, Sobic.005G170500, Sobic.004G208201, Sobic.005G207800, Sobic.001G330100, Sobic.003G167825, Sobic.009G116900, Sobic.004G008600
